One subsystem of Path2Models BMID000000141686, a genome-scale metabolic model of Mycoplasma leachii (strain DSM 21131 / NCTC 10133 / N29 / PG50): 3 reactions and 4 genes.
The model assigns no subsystems; reactions are grouped by the KEGG pathway of their KEGG reaction, so a group may be only a fragment of its pathway. Arrows are two-way because the pipeline did not curate directions.

1. 5,10-Methylenetetrahydrofolate:glycine hydroxymethyltransferase, EC 2.1.2.1
   (6R)-5,10-methylenetetrahydrofolate + H2O + glycine ⇌ L-serine + (6S)-5,6,7,8-tetrahydrofolate  (intracellular)
   Genes: MSB_A0124 or MetaCyc_GC0N_122_MONOMER

2. L-aspartate:ammonia ligase (AMP-forming), EC 6.3.1.1, 6.3.5.4
   H(+) + diphosphate(3-) + AMP + L-asparagine zwitterion ⇌ NH4(+) + ATP + L-aspartate(1-)  (intracellular)
   Genes: MSB_A0862 or MetaCyc_GC0N_857_MONOMER

3. L-Asparagine amidohydrolase, EC 3.5.1.1, 3.5.1.38, 3.5.5.4
   NH4(+) + L-aspartate(1-) ⇌ L-asparagine zwitterion + H2O  (intracellular)
   Genes: MSB_A0862

Subsystem: Cyanoamino acid metabolism